A KEGG organism pathway
Organism: Thermatribacter velox (Prokaryotes > Bacteria > Atribacterota > Thermatribacter)
Genes are placed on KEGG's reference pathway by orthology. The organism may not use every step.
Only part of this genome's gene assignments is listed here.

Reaction sequence 1 (genes listed for only part of it):
1) CO2 + D-Ribulose 1,5-bisphosphate => 3-Phospho-D-glycerate. Reaction R00024.
2) 3-Phospho-D-glycerate => 3-Phospho-D-glyceroyl phosphate. Reaction R01512.
3) 3-Phospho-D-glyceroyl phosphate => D-Glyceraldehyde 3-phosphate. D-Glyceraldehyde 3-phosphate + Orthophosphate + NAD+ <=> 3-Phospho-D-glyceroyl phosphate + NADH + H+ (R01061, EC 1.2.1.12). Catalysed by glyceraldehyde 3-phosphate dehydrogenase (phosphorylating): gap (QBE54_06575).
4) D-Glyceraldehyde 3-phosphate <=> Glycerone phosphate (R01015, EC 5.3.1.1). Catalysed by triosephosphate isomerase (TIM): tpiA (QBE54_06580).
5) D-Glyceraldehyde 3-phosphate + Glycerone phosphate => D-Fructose 1,6-bisphosphate. Reaction R01068.
6) D-Fructose 1,6-bisphosphate => D-Fructose 6-phosphate. Reaction R00762.
7) D-Fructose 6-phosphate + D-Glyceraldehyde 3-phosphate <=> D-Erythrose 4-phosphate + D-Xylulose 5-phosphate (R01067, EC 2.2.1.1). Catalysed by transketolase: QBE54_03845.
8) D-Erythrose 4-phosphate + Glycerone phosphate => Sedoheptulose 1,7-bisphosphate. Reaction R01829.
9) From the product of step 7: D-Erythrose 4-phosphate + D-Fructose 6-phosphate => Sedoheptulose 7-phosphate + D-Glyceraldehyde 3-phosphate. Sedoheptulose 7-phosphate + D-Glyceraldehyde 3-phosphate <=> D-Erythrose 4-phosphate + D-Fructose 6-phosphate (R08575, EC 2.2.1.2). Catalysed by transaldolase: fsa (QBE54_00190).
10) From the product of step 8: Sedoheptulose 1,7-bisphosphate => Sedoheptulose 7-phosphate. Reaction R01845.
11) Sedoheptulose 7-phosphate + D-Glyceraldehyde 3-phosphate <=> D-Ribose 5-phosphate + D-Xylulose 5-phosphate (R01641, EC 2.2.1.1). Catalysed by transketolase: QBE54_03845.
12) D-Ribose 5-phosphate <=> D-Ribulose 5-phosphate (R01056, EC 5.3.1.6). Catalysed by ribose 5-phosphate isomerase B: rpiB (QBE54_04555), rpiB (QBE54_09265), rpiB (QBE54_10395), rpiB (QBE54_10675).
13) From the product of step 11: D-Xylulose 5-phosphate => D-Ribulose 5-phosphate. D-Ribulose 5-phosphate <=> D-Xylulose 5-phosphate (R01529, EC 5.1.3.1). Catalysed by ribulose-phosphate 3-epimerase: rpe (QBE54_06200), rpe (QBE54_07290), rpe (QBE54_09220).
14) D-Ribulose 5-phosphate => D-Ribulose 1,5-bisphosphate. Reaction R01523.

Further reactions:
- Pyruvate => Phosphoenolpyruvate. ATP + Pyruvate + Orthophosphate <=> AMP + Phosphoenolpyruvate + Diphosphate (R00206, EC 2.7.9.1). Catalysed by pyruvate, orthophosphate dikinase: ppdK (QBE54_05730).
- Oxaloacetate => Phosphoenolpyruvate. ATP + Oxaloacetate <=> ADP + Phosphoenolpyruvate + CO2 (R00341, EC 4.1.1.49). Catalysed by phosphoenolpyruvate carboxykinase (ATP): pckA (QBE54_07365).

Name of this pathway: Carbon fixation in photosynthetic organisms - Thermatribacter velox
KEGG pathway tvx00710
Class: Metabolism > Energy metabolism
